Organism: Cenchrus purpureus
Source: MapMan bin assignment (PLAZA 5.0)

Genes assigned to this bin (1):
- GWHGAORA059193

MapMan bin: Cellular respiration > oxidative phosphorylation > ATP synthase complex > membrane MF0 subcomplex > subunit A6L
Identifier: 2.4.6.1.6
Parent bin: Cellular respiration > oxidative phosphorylation > ATP synthase complex > membrane MF0 subcomplex
